Organism: Trifolium pratense
Source: PlantRegMap
Method: promoter motif matches that lie in conserved elements or pass the FunTFBS conservation filter

Targets with a functional binding site (FunTFBS) (25):
Tp57577_TGAC_v2_gene12624, Tp57577_TGAC_v2_gene12685, Tp57577_TGAC_v2_gene13013, Tp57577_TGAC_v2_gene13158, Tp57577_TGAC_v2_gene14332, Tp57577_TGAC_v2_gene1496, Tp57577_TGAC_v2_gene16123, Tp57577_TGAC_v2_gene16307, Tp57577_TGAC_v2_gene1762, Tp57577_TGAC_v2_gene1807, Tp57577_TGAC_v2_gene18391, Tp57577_TGAC_v2_gene22440, Tp57577_TGAC_v2_gene23784, Tp57577_TGAC_v2_gene2526, Tp57577_TGAC_v2_gene26256, Tp57577_TGAC_v2_gene28765, Tp57577_TGAC_v2_gene28766, Tp57577_TGAC_v2_gene2997, Tp57577_TGAC_v2_gene31493, Tp57577_TGAC_v2_gene4217, Tp57577_TGAC_v2_gene4287, Tp57577_TGAC_v2_gene4632, Tp57577_TGAC_v2_gene646, Tp57577_TGAC_v2_gene7698, Tp57577_TGAC_v2_gene9434

Targets with a motif in a conserved element (61):
Tp57577_TGAC_v2_gene35976, Tp57577_TGAC_v2_gene30376, Tp57577_TGAC_v2_gene12920, Tp57577_TGAC_v2_gene11148, Tp57577_TGAC_v2_gene33249, Tp57577_TGAC_v2_gene3697, Tp57577_TGAC_v2_gene13933, Tp57577_TGAC_v2_gene10467, Tp57577_TGAC_v2_gene3747, Tp57577_TGAC_v2_gene21157, Tp57577_TGAC_v2_gene38220, Tp57577_TGAC_v2_gene24218, Tp57577_TGAC_v2_gene9809, Tp57577_TGAC_v2_gene5688, Tp57577_TGAC_v2_gene7570, Tp57577_TGAC_v2_gene38827, Tp57577_TGAC_v2_gene7835, Tp57577_TGAC_v2_gene21579, Tp57577_TGAC_v2_gene37020, Tp57577_TGAC_v2_gene28948, Tp57577_TGAC_v2_gene17602, Tp57577_TGAC_v2_gene12062, Tp57577_TGAC_v2_gene29522, Tp57577_TGAC_v2_gene33297, Tp57577_TGAC_v2_gene21153,
Tp57577_TGAC_v2_gene6274, Tp57577_TGAC_v2_gene33694, Tp57577_TGAC_v2_gene7809, Tp57577_TGAC_v2_gene35355, Tp57577_TGAC_v2_gene20128, Tp57577_TGAC_v2_gene25392, Tp57577_TGAC_v2_gene25394, Tp57577_TGAC_v2_gene26069, Tp57577_TGAC_v2_gene28180, Tp57577_TGAC_v2_gene15516, Tp57577_TGAC_v2_gene9455, Tp57577_TGAC_v2_gene9857, Tp57577_TGAC_v2_gene25665, Tp57577_TGAC_v2_gene34540, Tp57577_TGAC_v2_gene24520, Tp57577_TGAC_v2_gene24137, Tp57577_TGAC_v2_gene39743, Tp57577_TGAC_v2_gene16334, Tp57577_TGAC_v2_gene33235, Tp57577_TGAC_v2_gene37312, Tp57577_TGAC_v2_gene39134, Tp57577_TGAC_v2_gene6716, Tp57577_TGAC_v2_gene30412, Tp57577_TGAC_v2_gene2927, Tp57577_TGAC_v2_gene18283,
Tp57577_TGAC_v2_gene31117, Tp57577_TGAC_v2_gene3256, Tp57577_TGAC_v2_gene39181, Tp57577_TGAC_v2_gene20246, Tp57577_TGAC_v2_gene38824, Tp57577_TGAC_v2_gene28272, Tp57577_TGAC_v2_gene13352, Tp57577_TGAC_v2_gene19540, Tp57577_TGAC_v2_gene27957, Tp57577_TGAC_v2_gene2931, Tp57577_TGAC_v2_gene39688

Regulon: Tp57577_TGAC_v2_gene13933 targets
